Respiratory complex IV (terminal cytochrome c oxidase) in Manihot esculenta

Organism: Manihot esculenta. PlantSEED functional roles with their genes and reactions; genes were assigned by protein similarity to curated Arabidopsis enzymes.

Cytochrome c oxidase subunit 5b
  genes: cassava4.1_017914m, cassava4.1_017764m
  O2 [inside] + 4 H+ [inside] + 4 Cytochrome c2+ [inside] <=> 2 H2O [inside] + 4 H+ [outside] + 4 Cytochrome c3+ [inside]
Cytochrome c oxidase subunit 6a
  genes: cassava4.1_020736m, cassava4.1_019945m, cassava4.1_033284m
  O2 [inside] + 4 H+ [inside] + 4 Cytochrome c2+ [inside] <=> 2 H2O [inside] + 4 H+ [outside] + 4 Cytochrome c3+ [inside]
Cytochrome c oxidase subunit 6b
  genes: cassava4.1_017064m, cassava4.1_017212m
  O2 [inside] + 4 H+ [inside] + 4 Cytochrome c2+ [inside] <=> 2 H2O [inside] + 4 H+ [outside] + 4 Cytochrome c3+ [inside]

Class: Energy